Organism: Schrenkiella parvula
Source: MapMan bin assignment (PLAZA 5.0)

Genes assigned to this bin (1):
- Sp2g25420

MapMan bin: Cell wall organisation > hemicellulose > xyloglucan > biosynthesis > galactosyltransferase (XLT2)
Identifier: 21.2.1.1.6
Parent bin: Cell wall organisation > hemicellulose > xyloglucan > biosynthesis
